# Malaria - Canis lupus familiaris (dog)
KEGG pathway cfa05144
Organism: Canis lupus familiaris (dog) (Eukaryotes > Animals > Mammals > Carnivora)
Derived from the reference map by orthology, which does not show that the pathway is active here.
Class: Human Diseases > Infectious disease: parasitic

Plasmodium protozoa are parasites that account for malaria infection. Sporozoite forms of the parasite are injected by mosquito bites under the skin and are carried to the liver where they develop into the merozoite form. Sporozoite invasion of hepatocytes is mediated by parasite surface protein like CSP. Subsequent infection into red blood cells (RBCs) by merozoites causes malaria disease via aberrant cytokine production and sequestration of parasite-infected red blood cells (pRBCs) to host endothelium. Microvasculature sequestration in the brain brings about cerebral malaria that can results in death or persisting neurological impairment. PfEMP1 has been suggested as the key adhesive molecule of pRBCs.

[Interactions and regulation (reference wiring, genes placed by orthology)]
TLR9 activates MYD88.
TLR2/TLR4 activates MYD88.
HGF activates MET.
ITGAL/ITGB2 binds ICAM1.
CD40LG binds CD40.

[Genes]
TNF (403922): tumor necrosis factor [K03156]
CD40 (403469): tumor necrosis factor receptor superfamily member 5 precursor [K03160]
CD40LG (403468): CD40 ligand [K03161]
IL1B (403974): interleukin-1 beta [K04519]
LRP1 (481124): prolow-density lipoprotein receptor-related protein 1 isoform X1 [K04550]
COMP (476665): cartilage oligomeric matrix protein [K04659]
THBS2 (484087): thrombospondin-2 precursor [K04659]
THBS4 (488930): thrombospondin-4 [K04659]
THBS3 (610359): thrombospondin-3 isoform X1 [K04659]
IFNG (403801): interferon gamma precursor [K04687]
MYD88 (477024): myeloid differentiation primary response protein MyD88 [K04729]
MET (403438): hepatocyte growth factor receptor precursor [K05099; EC 2.7.10.1]
IL6 (403985): interleukin-6 precursor [K05405]
IL12A (403977): interleukin-12 subunit alpha precursor [K05406]
CSF3 (608246): granulocyte colony-stimulating factor [K05423]
IL10 (403628): interleukin-10 precursor [K05443]
HGF (403441): hepatocyte growth factor precursor [K05460]
IL18 (403796): interleukin-18 precursor [K05482]
ITGAL (489905): integrin alpha-L isoform X2 [K05718]
SDC1 (482986): syndecan-1 isoform X1 [K06257]
CD36 (475931): platelet glycoprotein 4 [K06259]
ITGB2 (403770): integrin beta-2 isoform X1 [K06464]
PECAM1 (610775): platelet endothelial cell adhesion molecule isoform X1 [K06471]
ICAM1 (403975): intercellular adhesion molecule 1 precursor [K06490]
SELE (403999): E-selectin precursor [K06494]
SELP (403994): P-selectin [K06496]
CD81 (611606): CD81 antigen isoform X2 [K06508]
VCAM1 (403982): vascular cell adhesion protein 1 precursor [K06527]
KLRB1 (100684789): killer cell lectin-like receptor subfamily B member 1 isoform X1 [K06543]
ACKR1 (100856110): atypical chemokine receptor 1 isoform X1 [K06574]
GYPA (100126181): glycophorin-A precursor [K06575]
GYPC (609898): glycophorin-C [K06576]
KLRK1 (611355): NKG2-D type II integral membrane protein isoform X1 [K06728]
CXCL8 (403850): interleukin-8 precursor [K10030]
TLR2 (448807): toll-like receptor 2 precursor [K10159]
TLR4 (403417): toll-like receptor 4 precursor [K10160]
TLR9 (403502): toll-like receptor 9 [K10161]
uncharacterized LOC490595 (490595): K10784 T cell receptor alpha chain V region [K10784]
480788: T-cell receptor beta chain T17T-22-like; K10785 T-cell receptor beta chain V region [K10785]
uncharacterized LOC609004 (609004): K10785 T-cell receptor beta chain V region [K10785]
TGFB1 (403998): transforming growth factor beta-1 proprotein isoform X1 [K13375]
TGFB2 (488596): transforming growth factor beta-2 proprotein isoform X3 [K13376]
TGFB3 (490796): transforming growth factor beta-3 proprotein [K13377]
100855540: hemoglobin subunit alpha-like [K13822]
100855558: hemoglobin subunit alpha-like [K13822]
476825: hemoglobin subunit beta-like [K13823]
480784: hemoglobin subunit beta-like [K13823]
609402: hemoglobin subunit beta-like [K13823]
CCL2 (403981): C-C motif chemokine 2 precursor [K14624]
THBS1 (487486): thrombospondin-1 [K16857]
KLRA1 (403478): killer cell lectin-like receptor subfamily A [K23459]
